Glutathione biosynthesis in Ditibartonella apis

Class: Sulfur metabolism. Proteins placed by automatic annotation (unreviewed entries).

Sub-pathway: glutathione from L-cysteine and L-glutamate
Step 2 of 2: glutathione synthase (EC 6.3.2.3). Genes: gshB (PEB0149_021340, A0A1R0FCC5)
  gamma-L-glutamyl-L-cysteine + glycine + ATP = glutathione + ADP + phosphate + H(+) [RHEA:13557]
